Target: GNAI3
Organism: Homo sapiens
Evidence: text mining, prediction, high-throughput screens or automatic expansion of pathway diagrams; not curated as such by hand
Identifier: P08754
Protein name: Guanine nucleotide-binding protein G(i) subunit alpha-3

Text-mined or predicted regulation:
- Transcription factors without a cited paper, each regulates transcription of GNAI3: BRF2 [ReMap, DoRothEA confidence D]; ELK4 [ENCODE-proximal]; ESR1, ETS1, FOXA1, HNF4A, MITF, TFAP2C [PAZAR, DoRothEA confidence D]